Protein biosynthesis > translation initiation > Pre-Initiation Complex (PIC) module > eIF3 mRNA-to-PIC binding complex > component eIF3c
Lupinus albus, MapMan bin assignment (PLAZA 5.0)

Identifier: 17.4.1.3.3
Parent bin: Protein biosynthesis > translation initiation > Pre-Initiation Complex (PIC) module > eIF3 mRNA-to-PIC binding complex

Genes assigned to this bin (3):
- Lalb_Chr02g0153891
- Lalb_Chr20g0111121
- Lalb_Chr25g0287691
